AUP1: predicted functional interactions
Reactome functional interaction network. Organism: Homo sapiens.

AUP1 has a predicted functional interaction (classifier score) with EDEM1 (0.89), FAF2 (0.89), OS9 (0.90), RNF139 (0.90), SEL1L (0.93), UBE2G2 (0.89).